One subsystem of panAsp_v2 (panAsp-GEM), a genome-scale metabolic model of Aspergillus oryzae: 5 reactions and 2 genes.

reaction | equation | compartment | EC | gene rule | PMID
ATP:L-methionine S-adenosyltransferase | phosphate + diphosphate + S-adenosyl-L-methionine <-> ATP + H2O + L-methionine | cytoplasm | 2.5.1.6 | cluster_11554 | -
beta-D-Glucosyl-2-coumarinate glucohydrolase | H2O + cis-beta-D-Glucosyl-2-hydroxycinnamate <-> D-glucose + cis-2-Hydroxycinnamate | cytoplasm | 3.2.1.21 | cluster_1047 | -
OtherAsp_R11550 | 6-Hydroxyferuloyl-CoA <-> CoA + Scopoletin | cytoplasm | - | - | -
OtherAsp_R12310 | 2,4-Dihydroxycinnamoyl-CoA <-> CoA + Umbelliferone | cytoplasm | - | - | -
OtherAsp_R12886 | 3,5-Dehydroshikimate -> Gallate | cytoplasm | - | - | -

Subsystem: Biosynthesis of various plant secondary metabolites